Organism: Anaerococcus prevotii DSM 20548, genome GCF_000024105.1 (Tissierellia); 10 of 21 orthologous groups of one pathway present.

- TufA, Translation elongation factor EF-Tu, a GTPase (COG0050): APRE_RS02440 (WP_015777418.1, 398 aa)
- Pth, Peptidyl-tRNA hydrolase (COG0193; EC 3.1.1.29): APRE_RS04945 (WP_015777899.1, 195 aa)
- PrfA, Protein chain release factor RF1 (COG0216): APRE_RS03895 (WP_015777684.1, 358 aa)
- Efp, Translation elongation factor P (EF-P)/translation initiation factor 5A (eIF-5A) (COG0231): APRE_RS05280 (WP_015777965.1, 185 aa)
- Tsf, Translation elongation factor EF-Ts (COG0264): APRE_RS04885 (WP_015777887.1, 221 aa)
- InfC, Translation initiation factor IF-3 (COG0290): APRE_RS06890 (WP_015778266.1, 184 aa)
- InfA, Translation initiation factor IF-1 (COG0361): APRE_RS07960 (WP_015778470.1, 72 aa)
- FusA, Translation elongation factor EF-G, a GTPase (COG0480): APRE_RS01040 (WP_015777170.1, 682 aa), APRE_RS02435 (WP_015777417.1, 690 aa)
- InfB, Translation initiation factor IF-2, a GTPase (COG0532): APRE_RS03195 (WP_015777561.1, 711 aa)
- PrfB, Protein chain release factor PrfB (COG1186): APRE_RS06340 (WP_015778171.1, 367 aa)
Not found in this genome: SUI1 (COG0023), SUI2 (COG1093), GCD2 (COG1184), eRF1 (COG1503), GCD7 (COG1601), TIF6 (COG1976), EFB1 (COG2092), SelB (COG3276), PrfC (COG4108), TEF1 (COG5256), GCD11 (COG5257)

Pathway or system: Translation factors.
